[thyroglobulin]-3,5-diiodo-L-tyrosine (Thyroglobulin, Tg, UniProt Q9JM94)

Organism: Rattus norvegicus

Function
Precursor of the iodinated thyroid hormones thyroxine (T4) and triiodothyronine (T3).

Reactions it takes part in
[thyroglobulin]-3-iodo-L-tyrosine + Iodide + Hydrogen peroxide => [thyroglobulin]-3,5-diiodo-L-tyrosine + 2 Water; catalysed by Thyroid peroxidase
2 [thyroglobulin]-3,5-diiodo-L-tyrosine + Hydrogen peroxide => [thyroglobulin]-3,5,3'-triiodo-L-thyronine + [thyroglobulin]-aminoacrylate + 2 Water; catalysed by Thyroid peroxidase